# Listeria monocytogenes J0161

Carbohydrate-active enzymes of this genome, by CAZy family (locus or protein name [GenBank protein]).
Taxonomy ID: 393130
Lineage: cellular organisms; Bacteria; Bacillati; Bacillota; Bacilli; Caryophanales; Listeriaceae; Listeria; Listeria monocytogenes
Glycoside Hydrolases (GH) in 50 proteins; GlycosylTransferases (GT) in 19 proteins; Carbohydrate Esterases (CE) in 3 proteins; Auxiliary Activitys (AA) in 1 proteins; Carbohydrate-Binding Modules (CBM) in 10 proteins

GH1 (11): LMOG_00811 [AEO03013.1]; LMOG_02557 [AEO02348.1]; LMOG_02179 [AEO02664.1]; LMOG_02568 [AEO02337.1]; LMOG_02709 [AEO02465.1]; LMOG_01996 [AEO02832.1]; LMOG_02524 [AEO02378.1]; LMOG_02512 [AEO02390.1]; LMOG_01721 [AEO04938.1]; LMOG_01732 [AEO04928.1]; LMOG_01613 [AEO02084.1]
GH3 (2): LMOG_02796 [AEO03813.1]; LMOG_01711 [AEO04946.1]
GH4 (2): LMOG_02235 [AEO02611.1]; LMOG_02220 [AEO02626.1]
GH13 (7): LMOG_03072 [AEO02253.1]; LMOG_02574 [AEO02331.1]; LMOG_01762 [AEO04901.1]; LMOG_01649 [AEO05005.1]; LMOG_00869 [AEO02956.1]; LMOG_02573 [AEO02332.1]; LMOG_00464 [AEO03337.1]
GH18 (1): LMOG_01358 [AEO03968.1]
GH18+CBM5 (1): LMOG_01507 [AEO02180.1]
GH23 (1): LMOG_02022 [AEO02811.1]
GH31 (2): LMOG_03073 [AEO02252.1]; LMOG_03074 [AEO02251.1]
GH31+CBM35 (1): LMOG_02419 [AEO04544.1]
GH31+CBM35+CBM35+CBM61 (1): LMOG_02421 [AEO04542.1]
GH38 (5): LMOG_01216 [AEO04099.1]; LMOG_01218 [AEO04098.1]; LMOG_02651 [AEO02519.1]; LMOG_01763 [AEO04900.1]; LMOG_02678 [AEO02493.1]
GH65 (2): LMOG_01656 [AEO04998.1]; LMOG_01097 [AEO04209.1]
GH73 (5): LMOG_00508 [AEO03296.1]; LMOG_00509 [AEO03295.1]; LMOG_01929 [AEO04749.1]; LMOG_03300 [AEO03170.1]; LMOG_01008 [AEO04291.1]
GH73+CBM50+CBM50+CBM50+CBM50 (1): LMOG_01812 [AEO04856.1]
GH76 (1): LMOG_01965 [AEO02862.1]
GH94 (1): LMOG_02797 [AEO03812.1]
GH125 (2): LMOG_01219 [AEO04097.1]; LMOG_01969 [AEO02858.1]
GH130 (1): LMOG_00867 [AEO02958.1]
GH140 (1): LMOG_00685 [AEO03131.1]
GH170 (1): LMOG_02807 [AEO03802.1]
GT2 (8): LMOG_02052 [AEO02781.1]; LMOG_03305 [AEO03175.1]; LMOG_02227 [AEO02619.1]; LMOG_02308 [AEO04649.1]; LMOG_00796 [AEO03028.1]; LMOG_02270 [AEO02580.1]; LMOG_00627 [AEO03186.1]; LMOG_00628 [AEO03185.1]
GT4 (2): LMOG_02304 [AEO04653.1]; LMOG_02303 [AEO04654.1]
GT26 (1): LMOG_02341 [AEO04620.1]
GT28 (1): LMOG_01193 [AEO04119.1]
GT51 (1): LMOG_00981 [AEO04317.1]
GT108 (1): LMOG_00868 [AEO02957.1]
GT119 (5): LMOG_03295 [AEO03165.1]; LMOG_01816 [AEO04853.1]; LMOG_02441 [AEO04525.1]; LMOG_01817 [AEO04852.1]; LMOG_02439 [AEO04526.1]
CE4 (1): LMOG_02665 [AEO02505.1]
CE9 (2): LMOG_00772 [AEO03050.1]; LMOG_01111 [AEO04196.1]
AA10+CBM5+CBM5 (1): LMOG_02397 [AEO04565.1]
CBM34+GH13 (1): LMOG_01092 [AEO04214.1]
CBM50 (1): LMOG_00850 [AEO02974.1]
CBM50+CBM50 (2): LMOG_02340 [AEO04621.1]; LMOG_02171 [AEO02672.1]